Pathway: Nitrogen metabolism - Cytobacillus gottheilii
KEGG pathway cgot00910
Organism: Cytobacillus gottheilii (Prokaryotes > Bacteria > Bacilli > Cytobacillus)
Projected from a reference pathway through KEGG orthologs, so not all of it need apply to this organism.
Only part of this genome's gene assignments is listed here.
Class: Metabolism > Energy metabolism

The biological process of the nitrogen cycle is a complex interplay among different microorganisms catalyzing different reactions, where nitrogen is found in various oxidation states ranging from +5 in nitrate to -3 in ammonia. The core nitrogen cycle involves four reduction pathways and two oxidation pathways. Nitrogen fixation is the process of reducing atmospheric molecular nitrogen to ammonia, a biologically useful reduced form incorporated into amino acids and other vital compounds. The ability of fixing atmospheric nitrogen by the nitrogenase enzyme complex is present in restricted prokaryotes (diazotrophs). The other reduction pathways are assimilatory nitrate reduction and dissimilatory nitrate reduction both for conversion to ammonia, and denitrification. Denitrification is a respiration in which nitrate or nitrite is reduced as a terminal electron acceptor under low oxygen or anoxic conditions, producing gaseous nitrogen compounds (N2, NO and N2O) to the atmosphere. The two oxidation pathways are nitrification and anaerobic ammonium oxidation (anammox). Nitrification is the oxidation of ammonia (NH3) with oxygen into nitrite followed by the oxidation of nitrite into nitrate. The first step is performed by ammonia-oxidizing microorganisms (e.g., Nitrosomonas and Nitrosococcus) and the second step by nitrite-oxidizing microorganisms (e.g., Nitrobacter). Anammox is a biochemical process of oxidizing ammonium (NH4+) into dinitrogen gas (N2) using nitrite as an electron acceptor. It occurs in the anammoxosome, a membrane bound compartment inside the cytoplasm, of anammox bacteria (e.g., Planctomycetes).

## Assimilatory nitrate reduction, nitrate => ammonia (module M00531, complete in this genome)
(1) Nitrate <=> Nitrite. Nitrite + Acceptor + H2O <=> Nitrate + Reduced acceptor (R00798, EC 1.7.99.-). Catalysed by assimilatory nitrate reductase catalytic subunit: J1899_13050.
(2) Nitrite => Ammonia. Ammonia + 3 NAD+ + 2 H2O <=> Nitrite + 3 NADH + 3 H+ (R00787, EC 1.7.1.4). Catalysed by nitrite reductase [NAD(P)H] small subunit: nirD (J1899_04395); nitrite reductase [NAD(P)H] large subunit: J1899_04390. Alternatively: Ammonia + 3 NADP+ + 2 H2O <=> Nitrite + 3 NADPH + 3 H+ (R00789, EC 1.7.1.4). Catalysed by nitrite reductase [NAD(P)H] small subunit: nirD; nitrite reductase [NAD(P)H] large subunit: J1899_04390.

## Further reactions
Ammonia => L-Glutamine. ATP + L-Glutamate + Ammonia <=> ADP + Orthophosphate + L-Glutamine (R00253, EC 6.3.1.2). Catalysed by glutamine synthetase: glnA (J1899_10190).
L-Glutamate <=> Ammonia. L-Glutamate + NAD+ + H2O <=> 2-Oxoglutarate + Ammonia + NADH + H+ (R00243, EC 1.4.1.2). Catalysed by glutamate dehydrogenase: J1899_14305.
L-Glutamate <=> Ammonia. L-Glutamate + NADP+ + H2O <=> 2-Oxoglutarate + Ammonia + NADPH + H+ (R00248, EC 1.4.1.13). Catalysed by glutamate synthase (NADPH) large chain: J1899_04905.
L-Glutamine => L-Glutamate. 2 L-Glutamate + NADP+ <=> L-Glutamine + 2-Oxoglutarate + NADPH + H+ (R00114, EC 1.4.1.13). Catalysed by glutamate synthase (NADPH) large chain: J1899_04905.
CO2 => HCO3-. HCO3- + H+ <=> CO2 + H2O (R10092, EC 4.2.1.1). Catalysed by carbonic anhydrase: J1899_17620.
Hydroxylamine => Ammonia. Ammonia + NAD+ + H2O <=> Hydroxylamine + NADH + H+ (R00143, EC 1.7.99.1). Catalysed by hydroxylamine reductase: hcp (J1899_13930).
2-Nitropropane => Nitrite. Ethylnitronate + Oxygen + Reduced FMN <=> Acetaldehyde + Nitrite + FMN + H2O (R00025, EC 1.13.12.16). Catalysed by nitronate monooxygenase: J1899_02785.

## Modules complete in this genome
Assimilatory nitrate reduction, nitrate => ammonia (M00531)
